Organism: Peterkaempfera bronchialis DSM 106435, genome GCF_003258605.2 (Actinomycetota); 7 of 7 orthologous groups of one pathway present.

- SsuD, Pyrimidine monooxygenase RutA (COG2141; EC 1.14.99.46): C7M71_RS00465 (WP_111490602.1, 302 aa), C7M71_RS00665 (WP_111489555.1, 350 aa), C7M71_RS00945 (WP_111494469.1, 357 aa), C7M71_RS01180 (WP_111489134.1, 345 aa), C7M71_RS02255 (WP_111489273.1, 310 aa), C7M71_RS02670 (WP_162824114.1, 352 aa), C7M71_RS04825 (WP_111492828.1, 343 aa), C7M71_RS05375 (WP_111489348.1, 379 aa), C7M71_RS06830 (WP_111489182.1, 384 aa), C7M71_RS06850 (WP_111489178.1, 377 aa), C7M71_RS07320 (WP_111489748.1, 402 aa), C7M71_RS09805 (WP_111490227.1, 364 aa), C7M71_RS14590 (WP_111490087.1, 339 aa), C7M71_RS15910 (WP_111494836.1, 296 aa), C7M71_RS16985 (WP_111489528.1, 343 aa), C7M71_RS20535 (WP_111494257.1, 385 aa), C7M71_RS20565 (WP_111494211.1, 399 aa), C7M71_RS20570 (WP_111494213.1, 462 aa), C7M71_RS20820 (WP_111492801.1, 392 aa), C7M71_RS23120 (WP_111493101.1, 307 aa), C7M71_RS25060 (WP_111489036.1, 446 aa), C7M71_RS25330 (WP_111490410.1, 347 aa), C7M71_RS25335 (WP_111490409.1, 341 aa), C7M71_RS25340 (WP_111490408.1, 385 aa), C7M71_RS26150 (WP_111494171.1, 362 aa), C7M71_RS26170 (WP_111493077.1, 292 aa), C7M71_RS27195 (WP_111490038.1, 300 aa), C7M71_RS27420 (WP_111494549.1, 321 aa), C7M71_RS27650 (WP_111494445.1, 348 aa), C7M71_RS28885 (WP_111490852.1, 275 aa), C7M71_RS29915 (WP_111490494.1, 335 aa)
- PncA, Ureidoacrylate amidohydrolase (COG1335; EC 3.5.1.110): C7M71_RS00460 (WP_162824087.1, 207 aa), C7M71_RS04460 (WP_111490385.1, 182 aa), C7M71_RS10130 (WP_111493090.1, 197 aa), C7M71_RS13350 (WP_111489229.1, 201 aa), C7M71_RS26120 (WP_111493827.1, 219 aa)
- RidA, Enamine deaminase RidA (COG0251; EC 3.5.99.10): C7M71_RS04575 (WP_111491014.1, 132 aa), C7M71_RS05910 (WP_111492173.1, 145 aa), C7M71_RS16655 (WP_111489894.1, 155 aa), C7M71_RS29670 (WP_111490264.1, 137 aa), C7M71_RS29885 (WP_111490490.1, 134 aa)
- NfnB, Malonic semialdehyde reductase (COG0778; EC 1.1.1.298): C7M71_RS06230 (WP_229759064.1, 196 aa), C7M71_RS10640 (WP_194104075.1, 437 aa), C7M71_RS19345 (WP_111491187.1, 202 aa), C7M71_RS28060 (WP_114914622.1, 1241 aa)
- YdfG, 3-hydroxy acid dehydrogenase (COG4221; 1.1.1.298;EC 1.1.1.381): C7M71_RS03680 (WP_114914161.1, 251 aa), C7M71_RS04465 (WP_229758537.1, 223 aa), C7M71_RS05660 (WP_111491894.1, 234 aa), C7M71_RS11190 (WP_111491466.1, 251 aa), C7M71_RS25705 (WP_114914565.1, 4937 aa), C7M71_RS28215 (WP_111491824.1, 1986 aa)
- RutF, NADH-flavin reductase (COG1853; EC 1.5.1.42): C7M71_RS02275 (WP_111489277.1, 203 aa), C7M71_RS04410 (WP_111490376.1, 179 aa), C7M71_RS07305 (WP_162824167.1, 170 aa), C7M71_RS13005 (WP_111492763.1, 171 aa), C7M71_RS14490 (WP_111489821.1, 227 aa), C7M71_RS17000 (WP_162824283.1, 175 aa), C7M71_RS24655 (WP_229758892.1, 176 aa)
- UraA, Xanthine/uracil permease (COG2233): C7M71_RS09525 (WP_111492344.1, 459 aa)

Pathway or system: Pyrimidine degradation.
